Organism: Cenchrus purpureus
Source: MapMan bin assignment (PLAZA 5.0)

Factor (4):
GWHGAORA012396 GWHGAORA047403 GWHGAORA037354 GWHGAORA008883

RDR2-polymerase accessory protein (2):
GWHGAORA005771 GWHGAORA050047

De novo methylase (10):
GWHGAORA012069, GWHGAORA025937, GWHGAORA026289, GWHGAORA026290, GWHGAORA026711, GWHGAORA037026, GWHGAORA043581, GWHGAORA054121, GWHGAORA054552, GWHGAORA055045

Ribonuclease (2):
GWHGAORA002487, GWHGAORA037488

SiRNA-integrating factor (5):
GWHGAORA042009 GWHGAORA041954 GWHGAORA042007 GWHGAORA032986 GWHGAORA033021

Accessory complex (5):
GWHGAORA026331, GWHGAORA054597, GWHGAORA028541, GWHGAORA034353, GWHGAORA040612

Non-canonical (4):
GWHGAORA025944, GWHGAORA044779, GWHGAORA052027, GWHGAORA063093

Downstream SUVH-DNAJ reader complex (11):
GWHGAORA047104, GWHGAORA005594, GWHGAORA045216, GWHGAORA038340, GWHGAORA038365, GWHGAORA009177, GWHGAORA031220, GWHGAORA010915, GWHGAORA056468, GWHGAORA016751, GWHGAORA043021

Auxiliary factor (20):
GWHGAORA061363, GWHGAORA029434, GWHGAORA011872, GWHGAORA023621, GWHGAORA024294, GWHGAORA036805, GWHGAORA057027, GWHGAORA045155, GWHGAORA038416, GWHGAORA065469, GWHGAORA016326, GWHGAORA057040, GWHGAORA043652, GWHGAORA031281, GWHGAORA028593, GWHGAORA023489, GWHGAORA029435, GWHGAORA003422, GWHGAORA024324, GWHGAORA032683

Stabilization factor (8):
GWHGAORA005157, GWHGAORA005158, GWHGAORA005171, GWHGAORA016985, GWHGAORA027630, GWHGAORA040005, GWHGAORA053269, GWHGAORA064344

Regulatory protein (17):
GWHGAORA004507, GWHGAORA013127, GWHGAORA018782, GWHGAORA032311, GWHGAORA032312, GWHGAORA033385, GWHGAORA033497, GWHGAORA033508, GWHGAORA039271, GWHGAORA041315, GWHGAORA041335, GWHGAORA041518, GWHGAORA044057, GWHGAORA051835, GWHGAORA051836, GWHGAORA063904, GWHGAORA063905

Polymerase-V auxiliary factor (3):
GWHGAORA003502, GWHGAORA060955, GWHGAORA038474

Polymerase-IV/V auxiliary factor (5):
GWHGAORA014970, GWHGAORA058034, GWHGAORA058015, GWHGAORA014921, GWHGAORA043132

Polymerase-IV-positioning factor (8):
GWHGAORA064952, GWHGAORA008394, GWHGAORA008326, GWHGAORA058950, GWHGAORA058942, GWHGAORA015937, GWHGAORA008531, GWHGAORA015940

Endoribonuclease (4):
GWHGAORA018360 GWHGAORA020009 GWHGAORA030507 GWHGAORA045903

SsRNA polymerase (2):
GWHGAORA022671, GWHGAORA061942

MapMan bin: Chromatin organisation > DNA methylation > RNA-directed DNA methylation (RdDM) pathway
Identifier: 12.5.1
Parent bin: Chromatin organisation > DNA methylation
Child terms with annotated genes: Chromatin organisation > DNA methylation > RNA-directed DNA methylation (RdDM) pathway > methyl-DNA-binding factor (SUVH2/9) (4); Chromatin organisation > DNA methylation > RNA-directed DNA methylation (RdDM) pathway > RDR2-polymerase accessory protein (CLSY1/2) (2); Chromatin organisation > DNA methylation > RNA-directed DNA methylation (RdDM) pathway > de novo DNA methylase (DRM) (10); Chromatin organisation > DNA methylation > RNA-directed DNA methylation (RdDM) pathway > ribonuclease (RTL2) (2); Chromatin organisation > DNA methylation > RNA-directed DNA methylation (RdDM) pathway > siRNA-integrating factor (AGO) (5); Chromatin organisation > DNA methylation > RNA-directed DNA methylation (RdDM) pathway > DNA methylation accessory complex (DDR) (5); Chromatin organisation > DNA methylation > RNA-directed DNA methylation (RdDM) pathway > non-canonical RdDM pathway (4); Chromatin organisation > DNA methylation > RNA-directed DNA methylation (RdDM) pathway > downstream SUVH-DNAJ methylation reader complex (11); Chromatin organisation > DNA methylation > RNA-directed DNA methylation (RdDM) pathway > auxiliary factor (MORC) (20); Chromatin organisation > DNA methylation > RNA-directed DNA methylation (RdDM) pathway > stabilization factor (SGS3) (8); Chromatin organisation > DNA methylation > RNA-directed DNA methylation (RdDM) pathway > regulatory protein (IDN/IDP) (17); Chromatin organisation > DNA methylation > RNA-directed DNA methylation (RdDM) pathway > RNA polymerase-V auxiliary factor (KTF1/SPT5L) (3); Chromatin organisation > DNA methylation > RNA-directed DNA methylation (RdDM) pathway > RNA polymerase-IV/V auxiliary factor (RDM4) (5); Chromatin organisation > DNA methylation > RNA-directed DNA methylation (RdDM) pathway > RNA polymerase-IV-positioning factor (SHH) (8); Chromatin organisation > DNA methylation > RNA-directed DNA methylation (RdDM) pathway > endoribonuclease (DCL3) (4); Chromatin organisation > DNA methylation > RNA-directed DNA methylation (RdDM) pathway > ssRNA polymerase (RDR2) (2)
